Nitrotoluene degradation in unclassified Butyricimonas (metagenomic species pangenome msp_1582)
Subsystem of Gut microbiome atlas model msp_1582, a genome-scale metabolic model of unclassified Butyricimonas (metagenomic species pangenome msp_1582). It holds 3 reactions.
The model file names no subsystems; reactions are grouped by the subsystem or pathway that their identifiers have in BiGG, VMH, KEGG or MetaCyc, so a group may be only a fragment of its pathway.

- 2 NADPH + 2 H+ + Trinitrotoluene → H2O + 2 NADP + 4-Hydroxylamino-2,6-dinitrotoluene in the cytosol. rxn07804 (EC 1.-.-.-), no gene assigned.
- 2 NADH + 2 H+ + Trinitrotoluene → H2O + 2 NAD + 4-Hydroxylamino-2,6-dinitrotoluene in the cytosol. rxn07807 (EC 1.-.-.-), no gene assigned.
- 2 NADH + 2 H+ + Trinitrotoluene ⇌ H2O + 2 NAD + 2-Hydroxylamino-4,6-dinitrotoluene in the cytosol. rxn07832 (EC 1.-.-.-), no gene assigned.